# Rsa1.0_02298.1_g00003.1 targets

Organism: Raphanus sativus
Source: PlantRegMap
Method: promoter motif matches that lie in conserved elements or pass the FunTFBS conservation filter

Targets with a functional binding site (FunTFBS) (105):
Rsa1.0_00006.1_g00016.1, Rsa1.0_00011.1_g00036.1, Rsa1.0_00017.1_g00115.1, Rsa1.0_00025.1_g00005.1, Rsa1.0_00025.1_g00006.1, Rsa1.0_00029.1_g00036.1, Rsa1.0_00029.1_g00037.1, Rsa1.0_00033.1_g00042.1, Rsa1.0_00036.1_g00022.1, Rsa1.0_00058.1_g00020.1, Rsa1.0_00087.1_g00017.1, Rsa1.0_00111.1_g00071.1, Rsa1.0_00162.1_g00008.1, Rsa1.0_00164.1_g00006.1, Rsa1.0_00166.1_g00013.1, Rsa1.0_00167.1_g00008.1, Rsa1.0_00171.1_g00008.1, Rsa1.0_00195.1_g00019.1, Rsa1.0_00198.1_g00010.1, Rsa1.0_00219.1_g00004.1, Rsa1.0_00226.1_g00012.1, Rsa1.0_00226.1_g00018.1, Rsa1.0_00236.1_g00003.1, Rsa1.0_00237.1_g00039.1, Rsa1.0_00254.1_g00008.1,
Rsa1.0_00271.1_g00003.1, Rsa1.0_00281.1_g00011.1, Rsa1.0_00336.1_g00019.1, Rsa1.0_00336.1_g00022.1, Rsa1.0_00339.1_g00019.1, Rsa1.0_00339.1_g00020.1, Rsa1.0_00349.1_g00017.1, Rsa1.0_00371.1_g00003.1, Rsa1.0_00383.1_g00009.1, Rsa1.0_00385.1_g00012.1, Rsa1.0_00387.1_g00043.1, Rsa1.0_00404.1_g00016.1, Rsa1.0_00425.1_g00025.1, Rsa1.0_00425.1_g00026.1, Rsa1.0_00441.1_g00012.1, Rsa1.0_00448.1_g00005.1, Rsa1.0_00448.1_g00006.1, Rsa1.0_00488.1_g00010.1, Rsa1.0_00571.1_g00004.1, Rsa1.0_00588.1_g00009.1, Rsa1.0_00603.1_g00008.1, Rsa1.0_00639.1_g00012.1, Rsa1.0_00758.1_g00011.1, Rsa1.0_00758.1_g00012.1, Rsa1.0_00848.1_g00008.1,
Rsa1.0_00859.1_g00007.1, Rsa1.0_00911.1_g00003.1, Rsa1.0_00915.1_g00005.1, Rsa1.0_00959.1_g00002.1, Rsa1.0_00999.1_g00008.1, Rsa1.0_01060.1_g00010.1, Rsa1.0_01074.1_g00010.1, Rsa1.0_01127.1_g00002.1, Rsa1.0_01329.1_g00005.1, Rsa1.0_01346.1_g00001.1, Rsa1.0_01502.1_g00008.1, Rsa1.0_01556.1_g00009.1, Rsa1.0_01590.1_g00002.1, Rsa1.0_01600.1_g00007.1, Rsa1.0_01602.1_g00007.1, Rsa1.0_01602.1_g00008.1, Rsa1.0_01624.1_g00008.1, Rsa1.0_01819.1_g00003.1, Rsa1.0_01847.1_g00004.1, Rsa1.0_01877.1_g00007.1, Rsa1.0_02047.1_g00008.1, Rsa1.0_02074.1_g00001.1, Rsa1.0_02107.1_g00003.1, Rsa1.0_02123.1_g00003.1, Rsa1.0_02477.1_g00006.1,
Rsa1.0_02496.1_g00005.1, Rsa1.0_02545.1_g00003.1, Rsa1.0_02550.1_g00002.1, Rsa1.0_02588.1_g00002.1, Rsa1.0_02588.1_g00003.1, Rsa1.0_02650.1_g00006.1, Rsa1.0_02753.1_g00003.1, Rsa1.0_02798.1_g00005.1, Rsa1.0_03087.1_g00002.1, Rsa1.0_03316.1_g00001.1, Rsa1.0_03540.1_g00003.1, Rsa1.0_03561.1_g00005.1, Rsa1.0_03709.1_g00004.1, Rsa1.0_03777.1_g00001.1, Rsa1.0_03872.1_g00003.1, Rsa1.0_03972.1_g00002.1, Rsa1.0_04297.1_g00002.1, Rsa1.0_04394.1_g00002.1, Rsa1.0_04464.1_g00005.1, Rsa1.0_04489.1_g00004.1, Rsa1.0_04646.1_g00003.1, Rsa1.0_04679.1_g00002.1, Rsa1.0_04806.1_g00002.1, Rsa1.0_04935.1_g00001.1, Rsa1.0_05106.1_g00002.1,
Rsa1.0_05375.1_g00002.1, Rsa1.0_05498.1_g00002.1, Rsa1.0_05619.1_g00001.1, Rsa1.0_05964.1_g00003.1, Rsa1.0_06864.1_g00001.1

Targets with a motif in a conserved element (266):
Rsa1.0_00001.1_g00013.1, Rsa1.0_00003.1_g00005.1, Rsa1.0_00003.1_g00013.1, Rsa1.0_00003.1_g00043.1, Rsa1.0_00007.1_g00025.1, Rsa1.0_00008.1_g00071.1, Rsa1.0_00015.1_g00049.1, Rsa1.0_00017.1_g00079.1, Rsa1.0_00018.1_g00025.1, Rsa1.0_00018.1_g00026.1, Rsa1.0_00019.1_g00037.1, Rsa1.0_00021.1_g00035.1, Rsa1.0_00036.1_g00026.1, Rsa1.0_00040.1_g00029.1, Rsa1.0_00041.1_g00008.1, Rsa1.0_00053.1_g00036.1, Rsa1.0_00064.1_g00039.1, Rsa1.0_00065.1_g00061.1, Rsa1.0_00065.1_g00069.1, Rsa1.0_00065.1_g00070.1, Rsa1.0_00069.1_g00045.1, Rsa1.0_00085.1_g00016.1, Rsa1.0_00104.1_g00022.1, Rsa1.0_00108.1_g00022.1, Rsa1.0_00110.1_g00019.1,
Rsa1.0_00119.1_g00038.1, Rsa1.0_00123.1_g00066.1, Rsa1.0_00128.1_g00024.1, Rsa1.0_00141.1_g00028.1, Rsa1.0_00151.1_g00022.1, Rsa1.0_00161.1_g00010.1, Rsa1.0_00161.1_g00024.1, Rsa1.0_00164.1_g00015.1, Rsa1.0_00166.1_g00016.1, Rsa1.0_00169.1_g00017.1, Rsa1.0_00169.1_g00020.1, Rsa1.0_00171.1_g00018.1, Rsa1.0_00178.1_g00019.1, Rsa1.0_00181.1_g00006.1, Rsa1.0_00191.1_g00029.1, Rsa1.0_00196.1_g00022.1, Rsa1.0_00201.1_g00014.1, Rsa1.0_00202.1_g00014.1, Rsa1.0_00202.1_g00015.1, Rsa1.0_00205.1_g00044.1, Rsa1.0_00216.1_g00008.1, Rsa1.0_00216.1_g00017.1, Rsa1.0_00216.1_g00019.1, Rsa1.0_00220.1_g00012.1, Rsa1.0_00224.1_g00021.1,
Rsa1.0_00224.1_g00028.1, Rsa1.0_00239.1_g00001.1, Rsa1.0_00241.1_g00012.1, Rsa1.0_00243.1_g00022.1, Rsa1.0_00243.1_g00023.1, Rsa1.0_00243.1_g00024.1, Rsa1.0_00244.1_g00008.1, Rsa1.0_00249.1_g00006.1, Rsa1.0_00288.1_g00017.1, Rsa1.0_00292.1_g00005.1, Rsa1.0_00294.1_g00011.1, Rsa1.0_00302.1_g00022.1, Rsa1.0_00323.1_g00020.1, Rsa1.0_00327.1_g00009.1, Rsa1.0_00336.1_g00003.1, Rsa1.0_00336.1_g00007.1, Rsa1.0_00340.1_g00034.1, Rsa1.0_00341.1_g00020.1, Rsa1.0_00347.1_g00008.1, Rsa1.0_00354.1_g00020.1, Rsa1.0_00363.1_g00006.1, Rsa1.0_00363.1_g00012.1, Rsa1.0_00364.1_g00005.1, Rsa1.0_00364.1_g00011.1, Rsa1.0_00367.1_g00001.1,
Rsa1.0_00370.1_g00003.1, Rsa1.0_00372.1_g00009.1, Rsa1.0_00384.1_g00013.1, Rsa1.0_00385.1_g00019.1, Rsa1.0_00387.1_g00045.1, Rsa1.0_00387.1_g00046.1, Rsa1.0_00418.1_g00005.1, Rsa1.0_00419.1_g00010.1, Rsa1.0_00422.1_g00014.1, Rsa1.0_00433.1_g00005.1, Rsa1.0_00447.1_g00006.1, Rsa1.0_00447.1_g00012.1, Rsa1.0_00460.1_g00013.1, Rsa1.0_00472.1_g00031.1, Rsa1.0_00476.1_g00015.1, Rsa1.0_00476.1_g00016.1, Rsa1.0_00487.1_g00007.1, Rsa1.0_00492.1_g00012.1, Rsa1.0_00497.1_g00023.1, Rsa1.0_00514.1_g00007.1, Rsa1.0_00524.1_g00003.1, Rsa1.0_00524.1_g00016.1, Rsa1.0_00541.1_g00006.1, Rsa1.0_00541.1_g00022.1, Rsa1.0_00554.1_g00005.1,
Rsa1.0_00589.1_g00028.1, Rsa1.0_00594.1_g00004.1, Rsa1.0_00612.1_g00016.1, Rsa1.0_00623.1_g00008.1, Rsa1.0_00623.1_g00009.1, Rsa1.0_00625.1_g00008.1, Rsa1.0_00626.1_g00010.1, Rsa1.0_00626.1_g00011.1, Rsa1.0_00647.1_g00007.1, Rsa1.0_00661.1_g00027.1, Rsa1.0_00671.1_g00012.1, Rsa1.0_00679.1_g00002.1, Rsa1.0_00679.1_g00006.1, Rsa1.0_00703.1_g00009.1, Rsa1.0_00727.1_g00009.1, Rsa1.0_00734.1_g00002.1, Rsa1.0_00736.1_g00001.1, Rsa1.0_00736.1_g00011.1, Rsa1.0_00740.1_g00003.1, Rsa1.0_00740.1_g00004.1, Rsa1.0_00745.1_g00005.1, Rsa1.0_00747.1_g00006.1, Rsa1.0_00760.1_g00002.1, Rsa1.0_00761.1_g00001.1, Rsa1.0_00784.1_g00005.1,
Rsa1.0_00792.1_g00011.1, Rsa1.0_00796.1_g00007.1, Rsa1.0_00810.1_g00011.1, Rsa1.0_00811.1_g00009.1, Rsa1.0_00816.1_g00040.1, Rsa1.0_00821.1_g00002.1, Rsa1.0_00821.1_g00003.1, Rsa1.0_00829.1_g00012.1, Rsa1.0_00835.1_g00017.1, Rsa1.0_00837.1_g00002.1, Rsa1.0_00855.1_g00007.1, Rsa1.0_00876.1_g00005.1, Rsa1.0_00878.1_g00004.1, Rsa1.0_00878.1_g00011.1, Rsa1.0_00878.1_g00026.1, Rsa1.0_00889.1_g00003.1, Rsa1.0_00890.1_g00009.1, Rsa1.0_00941.1_g00003.1, Rsa1.0_00946.1_g00001.1, Rsa1.0_00959.1_g00005.1, Rsa1.0_00961.1_g00012.1, Rsa1.0_00973.1_g00004.1, Rsa1.0_00990.1_g00012.1, Rsa1.0_00991.1_g00004.1, Rsa1.0_01011.1_g00001.1,
Rsa1.0_01029.1_g00002.1, Rsa1.0_01029.1_g00010.1, Rsa1.0_01046.1_g00011.1, Rsa1.0_01073.1_g00003.1, Rsa1.0_01142.1_g00008.1, Rsa1.0_01145.1_g00003.1, Rsa1.0_01145.1_g00004.1, Rsa1.0_01146.1_g00007.1, Rsa1.0_01146.1_g00008.1, Rsa1.0_01148.1_g00005.1, Rsa1.0_01148.1_g00006.1, Rsa1.0_01157.1_g00009.1, Rsa1.0_01179.1_g00004.1, Rsa1.0_01180.1_g00003.1, Rsa1.0_01195.1_g00012.1, Rsa1.0_01201.1_g00002.1, Rsa1.0_01220.1_g00013.1, Rsa1.0_01254.1_g00002.1, Rsa1.0_01281.1_g00014.1, Rsa1.0_01281.1_g00015.1, Rsa1.0_01306.1_g00005.1, Rsa1.0_01329.1_g00001.1, Rsa1.0_01335.1_g00004.1, Rsa1.0_01366.1_g00005.1, Rsa1.0_01366.1_g00006.1,
Rsa1.0_01435.1_g00004.1, Rsa1.0_01451.1_g00001.1, Rsa1.0_01451.1_g00002.1, Rsa1.0_01466.1_g00001.1, Rsa1.0_01470.1_g00006.1, Rsa1.0_01474.1_g00010.1, Rsa1.0_01487.1_g00003.1, Rsa1.0_01505.1_g00003.1, Rsa1.0_01529.1_g00003.1, Rsa1.0_01530.1_g00008.1, Rsa1.0_01531.1_g00009.1, Rsa1.0_01591.1_g00011.1, Rsa1.0_01591.1_g00012.1, Rsa1.0_01595.1_g00007.1, Rsa1.0_01668.1_g00004.1, Rsa1.0_01674.1_g00015.1, Rsa1.0_01692.1_g00001.1, Rsa1.0_01696.1_g00005.1, Rsa1.0_01696.1_g00017.1, Rsa1.0_01727.1_g00006.1, Rsa1.0_01729.1_g00013.1, Rsa1.0_01769.1_g00005.1, Rsa1.0_01783.1_g00008.1, Rsa1.0_01788.1_g00008.1, Rsa1.0_01803.1_g00015.1,
Rsa1.0_01827.1_g00005.1, Rsa1.0_01836.1_g00003.1, Rsa1.0_01930.1_g00002.1, Rsa1.0_01938.1_g00007.1, Rsa1.0_01958.1_g00015.1, Rsa1.0_02020.1_g00014.1, Rsa1.0_02253.1_g00009.1, Rsa1.0_02255.1_g00004.1, Rsa1.0_02282.1_g00004.1, Rsa1.0_02298.1_g00003.1, Rsa1.0_02340.1_g00008.1, Rsa1.0_02397.1_g00003.1, Rsa1.0_02463.1_g00001.1, Rsa1.0_02478.1_g00001.1, Rsa1.0_02565.1_g00003.1, Rsa1.0_02672.1_g00005.1, Rsa1.0_02722.1_g00006.1, Rsa1.0_02734.1_g00001.1, Rsa1.0_02774.1_g00007.1, Rsa1.0_02784.1_g00003.1, Rsa1.0_02859.1_g00003.1, Rsa1.0_02865.1_g00003.1, Rsa1.0_02888.1_g00009.1, Rsa1.0_02911.1_g00010.1, Rsa1.0_02923.1_g00004.1,
Rsa1.0_03001.1_g00002.1, Rsa1.0_03038.1_g00004.1, Rsa1.0_03074.1_g00007.1, Rsa1.0_03106.1_g00002.1, Rsa1.0_03306.1_g00003.1, Rsa1.0_03315.1_g00001.1, Rsa1.0_03424.1_g00004.1, Rsa1.0_03454.1_g00002.1, Rsa1.0_03610.1_g00002.1, Rsa1.0_03873.1_g00001.1, Rsa1.0_03912.1_g00005.1, Rsa1.0_03912.1_g00006.1, Rsa1.0_03962.1_g00003.1, Rsa1.0_03962.1_g00004.1, Rsa1.0_04026.1_g00005.1, Rsa1.0_04134.1_g00004.1, Rsa1.0_04261.1_g00001.1, Rsa1.0_04344.1_g00003.1, Rsa1.0_04344.1_g00004.1, Rsa1.0_04500.1_g00002.1, Rsa1.0_04510.1_g00003.1, Rsa1.0_04544.1_g00002.1, Rsa1.0_04601.1_g00002.1, Rsa1.0_04617.1_g00002.1, Rsa1.0_04848.1_g00001.1,
Rsa1.0_04848.1_g00004.1, Rsa1.0_04856.1_g00003.1, Rsa1.0_04910.1_g00002.1, Rsa1.0_04964.1_g00003.1, Rsa1.0_05046.1_g00001.1, Rsa1.0_05166.1_g00004.1, Rsa1.0_05264.1_g00004.1, Rsa1.0_05362.1_g00001.1, Rsa1.0_05473.1_g00003.1, Rsa1.0_05545.1_g00004.1, Rsa1.0_05623.1_g00003.1, Rsa1.0_06106.1_g00002.1, Rsa1.0_06120.1_g00001.1, Rsa1.0_06138.1_g00001.1, Rsa1.0_06196.1_g00001.1, Rsa1.0_06455.1_g00003.1
